# Lipid metabolism > phytosterol biosynthesis > plant sterol pathway > obtusifoliol 14-alpha demethylase

Organism: Chlamydomonas reinhardtii
Source: MapMan bin assignment (PLAZA 5.0)

Genes assigned to this bin (1):
- CHLRE_02g092350v5 (uncharacterized protein)

Identifier: 5.5.1.2
Parent bin: Lipid metabolism > phytosterol biosynthesis > plant sterol pathway
